EMBL GEMs Lactobacillus farraginis DSM 18382 JCM 14108: Pyrimidine metabolism
Organism: Lactobacillus farraginis DSM 18382 JCM 14108
3 reactions and 2 genes.
The model file names no subsystems; reactions are grouped by the subsystem or pathway that their identifiers have in BiGG, VMH, KEGG or MetaCyc, so a group may be only a fragment of its pathway.

reaction | equation | compartment | EC | gene rule | PMID
DCMP deaminase | DCMP + H+ + H2O <-> DUMP + Ammonium | cytosol | 3.5.4.12 | WP_035178215.1 | -
ITP:cytidine 5'-phosphotransferase | Cytidine + ITP -> CMP + H+ + IDP | cytosol | 2.7.1.48 | WP_035178553.1 | -
Uridine kinase (ITP:Uridine) | ITP + Uridine -> H+ + IDP + UMP | cytosol | 2.7.1.48 | WP_035178553.1 | -